Organism: Oryzicola mucosus. Proteins placed by automatic annotation (unreviewed entries).

Sub-pathway: malonyl-CoA from acetyl-CoA
Step 1 of 1: biotin carboxylase (EC 6.3.4.14). Genes: accC (ICI42_18230, A0A8J6PVC3)
  N(6)-biotinyl-L-lysyl-[protein] + hydrogencarbonate + ATP = N(6)-carboxybiotinyl-L-lysyl-[protein] + ADP + phosphate + H(+) [RHEA:13501]
Step 1 of 1: acetyl-CoA carboxytransferase (EC 2.1.3.15). Genes: accD (ICI42_03525, A0A8J6PGU8), accA (ICI42_05655, A0A8J6PS97)
  N(6)-carboxybiotinyl-L-lysyl-[protein] + acetyl-CoA = N(6)-biotinyl-L-lysyl-[protein] + malonyl-CoA [RHEA:54728]

Pathway: malonyl-CoA biosynthesis (lipid metabolism) in Oryzicola mucosus.
